Pathway: Ribosome biogenesis in eukaryotes - Linepithema humile (Argentine ant)
KEGG pathway lhu03008
Organism: Linepithema humile (Argentine ant) (Eukaryotes > Animals > Insects > Hymenoptera)
Derived from the reference map by orthology, which does not show that the pathway is active here.
Class: Genetic Information Processing > Translation

Ribosomes are the cellular factories responsible for making proteins. In eukaryotes, ribosome biogenesis involves the production and correct assembly of four rRNAs and about 80 ribosomal proteins. It requires hundreds of factors not present in the mature particle. In the absence of these proteins, ribosome biogenesis is stalled and cell growth is terminated even under optimal growth conditions. The primary pre-rRNA transcript is assembled into the 90S pre-ribosome, which contains both 40S and 60S assembly factors. Within this complex, the pre-rRNA is cleaved. pre-60S ribosomes are subjected to several sequential processing steps in the nucleoplasm involving numerous assembly intermediates before it is exported to the cytoplasm and matured into the 60S ribosomal subunit. The pre-40S ribosome is matured to the small ribosomal subunit in the cytoplasm by cleavage.

Genes
  CkIIbeta (105677604): casein kinase II subunit beta isoform X1 [K03115]
  CkIIalpha (105667387): casein kinase II subunit alpha isoform X1 [K03097; EC 2.7.11.1]
  Mat89Ba (105667786): nucleolar protein 6 [K14544]
  105677970: ribosomal RNA-processing protein 7 homolog A [K14545]
  105676468: WD repeat-containing protein 43 [K14546]
  l(3)72Dn (105674702): U3 small nucleolar RNA-associated protein 4 homolog isoform X1 [K14548]
  105670616: U3 small nucleolar RNA-associated protein 15 homolog [K14549]
  l(2)k09022 (105676790): HEAT repeat-containing protein 1 [K14550]
  l(2)05287 (105667752): WD repeat-containing protein 75 [K14552]
  wcd (105671511): U3 small nucleolar RNA-associated protein 18 homolog [K14553]
  105673676: WD repeat-containing protein 36 [K14554]
  105671415: transducin beta-like protein 3 [K14555]
  105677757: WD repeat-containing protein 3 [K14556]
  105675292: U3 small nucleolar RNA-associated protein 6 homolog [K14557]
  105677894: periodic tryptophan protein 2 homolog [K14558]
  105670482: U3 small nucleolar ribonucleoprotein protein MPP10 isoform X1 [K14559]
  105673356: U3 small nucleolar ribonucleoprotein protein IMP3 [K14560]
  105668963: U3 small nucleolar ribonucleoprotein protein IMP4 [K14561]
  Fib (105670218): rRNA 2'-O-methyltransferase fibrillarin [K14563; EC 2.1.1.-]
  Nop56 (105667721): nucleolar protein 56 [K14564]
  nop5 (105669089): nucleolar protein 58 [K14565]
  hoip (105671353): NHP2-like protein 1 homolog [K12845]
  Nop60B (105678502): H/ACA ribonucleoprotein complex subunit 4 isoform X2 [K11131; EC 5.4.99.-]
  NHP2 (105672576): H/ACA ribonucleoprotein complex subunit 2-like protein [K11129]
  Gar1 (105668665): probable H/ACA ribonucleoprotein complex subunit 1 [K11128]
  Nop10 (105674118): H/ACA ribonucleoprotein complex subunit 3 [K11130]
  Bka (105679339): rRNA-processing protein FCF1 homolog [K14566]
  105676775: U3 small nucleolar RNA-associated protein 14 homolog A [K14567]
  drosha (105668156): ribonuclease 3 [K03685; EC 3.1.26.3]
  105668151: ribosomal RNA small subunit methyltransferase NEP1 isoform X1 [K14568; EC 2.1.1.260]
  105675222: ribosome biogenesis protein BMS1 homolog [K14569]
  l(1)G0020 (105670635): RNA cytidine acetyltransferase [K14521; EC 2.3.1.-]
  Rtc1 (105678876): RNA 3'-terminal phosphate cyclase-like protein [K11108]
  Pop1 (105677269): ribonucleases P/MRP protein subunit POP1 [K01164; EC 3.1.26.5]
  105672354: uncharacterized protein [K14523; EC 3.1.26.5]
  Pop4 (105673687): ribonuclease P protein subunit p29 [K03538; EC 3.1.26.5]
  Pop5 (105678816): ribonuclease P/MRP protein subunit POP5 [K03537; EC 3.1.26.5]
  Rpp25 (105673963): ribonuclease P protein subunit p25-like protein [K14525; EC 3.1.26.5]
  Rpp20 (105672779): ribonuclease P protein subunit p20 [K14527; EC 3.1.26.5]
  Rpp30 (105675966): ribonuclease P protein subunit p30 [K03539; EC 3.1.26.5]
  105676605: ribonuclease P protein subunit p40-like isoform X1 [K14530; EC 3.1.26.5]
  Rexo5 (105670948): RNA exonuclease 5 [K14570; EC 3.1.-.-]
  105675054: RNA exonuclease 1 homolog isoform X1 [K14570; EC 3.1.-.-]
  105676746: probable oligoribonuclease isoform X1 [K13288; EC 3.1.-.-]
  pcm (105674583): 5'-3' exoribonuclease 1 [K12618; EC 3.1.13.-]
  Rat1 (105677838): 5'-3' exoribonuclease 2 homolog isoform X1 [K12619; EC 3.1.13.-]
  105669505: nucleolar GTP-binding protein 1 [K06943]
  Non1 (105669508): nucleolar GTP-binding protein 1-like [K06943]
  Ns2 (105676166): uncharacterized protein Ns2 [K14537]
  Ns1 (105671784): guanine nucleotide-binding protein-like 3 homolog [K14538]
  smid (105667516): nuclear valosin-containing protein-like isoform X1 [K14571]
  105678932: midasin [K14572]
  105673115: RNA-binding protein 28 [K14573]
  105676259: RNA-binding protein NOB1 [K11883]
  Ran (105673799): GTP-binding nuclear protein Ran [K07936]
  emb (105673591): exportin-1 [K14290]
  Nmd3 (105677711): 60S ribosomal export protein NMD3 [K07562]
  105668959: nuclear RNA export factor 1-like [K14284]
  sbr (105679408): nuclear RNA export factor 1 [K14284]
  105679875: nuclear RNA export factor 2 [K14284]
  Nxt1 (105670025): NTF2-related export protein [K14285]
  eIF6 (105675193): eukaryotic translation initiation factor 6 [K03264]
  Sbds (105677596): ribosome maturation protein SBDS [K14574]
  105668365: elongation factor-like GTPase 1 [K14536; EC 3.6.5.-]
  Ns3 (105671482): large subunit GTPase 1 homolog [K14539; EC 3.6.1.-]
  105671577: ATPase family gene 2 protein homolog A [K14575]
  Ak6 (105679128): adenylate kinase isoenzyme 6 [K18532; EC 2.7.4.3]
  RIOK1 (105671830): serine/threonine-protein kinase rio1 [K07178; EC 2.7.11.1]
  RIOK2 (105668730): uncharacterized protein RIOK2 isoform X1 [K07179; EC 2.7.11.1]
  105679479: LOW QUALITY PROTEIN: serine/threonine-protein kinase RIO2-like [K07179; EC 2.7.11.1]
